CDP-diacylglycerol biosynthesis in Halodesulfovibrio marinisediminis DSM 17456

Class: Phospholipid metabolism. Proteins placed by automatic annotation (unreviewed entries).

Sub-pathway: CDP-diacylglycerol from sn-glycerol 3-phosphate
Step 2 of 3: 1-acylglycerol-3-phosphate O-acyltransferase (EC 2.3.1.51). Genes: SAMN02745161_2209 (A0A1N6HH32)
  a 1-acyl-sn-glycero-3-phosphate + an acyl-CoA = a 1,2-diacyl-sn-glycero-3-phosphate + CoA [RHEA:19709]
Step 3 of 3: phosphatidate cytidylyltransferase (EC 2.7.7.41). Genes: SAMN02745161_2196 (A0A1N6HGL2)
  a 1,2-diacyl-sn-glycero-3-phosphate + CTP + H(+) = a CDP-1,2-diacyl-sn-glycerol + diphosphate [RHEA:16229]
